A KEGG organism pathway
Organism: Pseudoalteromonas shioyasakiensis (Prokaryotes > Bacteria > other Gammaproteobacteria > Pseudoalteromonas)
The steps and any description are KEGG's general ones. This genome's genes are matched to them by orthology.

Genes:
- recJ (KQ246_10365): single-stranded-DNA-specific exonuclease RecJ [K07462; EC 3.1.-.-]
- ssb (KQ246_16830): single-stranded DNA-binding protein [K03111]
- ssb (KQ246_07280): single-stranded DNA-binding protein [K03111]
- recO (KQ246_01585): DNA repair protein RecO [K03584]
- recR (KQ246_07320): recombination mediator RecR [K06187]
- ruvA (KQ246_04325): Holliday junction branch migration protein RuvA [K03550]
- ruvB (KQ246_04330): Holliday junction branch migration DNA helicase RuvB [K03551; EC 5.6.2.4]
- ruvC (KQ246_04320): crossover junction endodeoxyribonuclease RuvC [K01159; EC 3.1.21.10]
- KQ246_15795: ATP-dependent RecD-like DNA helicase [K03581; EC 3.1.11.5]
- KQ246_16155: ATP-dependent RecD-like DNA helicase [K03581; EC 3.1.11.5]
- recD (KQ246_04475): exodeoxyribonuclease V subunit alpha [K03581; EC 3.1.11.5]
- dnaE (KQ246_08680): DNA polymerase III subunit alpha [K02337; EC 2.7.7.7]
- dnaN (KQ246_14360): DNA polymerase III subunit beta [K02338; EC 2.7.7.7]
- dnaX (KQ246_07330): DNA polymerase III subunit gamma/tau [K02343; EC 2.7.7.7]
- KQ246_05845: 3'-5' exonuclease [K02342; EC 2.7.7.7]
- dnaQ (KQ246_07755): DNA polymerase III subunit epsilon [K02342; EC 2.7.7.7]
- KQ246_10800: 3'-5' exonuclease [K02342; EC 2.7.7.7]
- KQ246_00590: DNA polymerase III subunit chi [K02339; EC 2.7.7.7]
- priB (KQ246_17015): primosomal replication protein N [K02686]
- KQ246_03505: primosomal replication protein [K04067]

This pathway is Homologous recombination - Pseudoalteromonas shioyasakiensis.
KEGG pathway psho03440
Class: Genetic Information Processing > Replication and repair

Homologous recombination (HR) is essential for the accurate repair of DNA double-strand breaks (DSBs), potentially lethal lesions. HR takes place in the late S-G2 phase of the cell cycle and involves the generation of a single-stranded region of DNA, followed by strand invasion, formation of a Holliday junction, DNA synthesis using the intact strand as a template, branch migration and resolution. It is investigated that RecA/Rad51 family proteins play a central role. The breast cancer susceptibility protein Brca2 and the RecQ helicase BLM (Bloom syndrome mutated) are tumor suppressors that maintain genome integrity, at least in part, through HR.
